Nitrate reduction (assimilation) in Mucilaginibacter mali

Class: Nitrogen metabolism. Proteins placed by automatic annotation (unreviewed entries).

Other members. Genes: nirB (HQ865_15525, A0A7D4QAV5)
